Gluconeogenesis in Xanthomonas graminis pv. arrhenatheri LMG 727

Class: Carbohydrate biosynthesis. Proteins placed by automatic annotation (unreviewed entries).

Member: pyruvate, water dikinase (EC 2.7.9.2). Genes: ppsA (XTALMG727_3324, A0A0K3A6N8)
  pyruvate + ATP + H2O = phosphoenolpyruvate + AMP + phosphate + 2 H(+) [RHEA:11364]
Member: glucose-6-phosphate isomerase (EC 5.3.1.9). Genes: pgi (XTALMG727_0233, A0A0K2ZBX3)
  alpha-D-glucose 6-phosphate = beta-D-fructose 6-phosphate [RHEA:11816]
Member: triose-phosphate isomerase (EC 5.3.1.1). Genes: tpiA (XTALMG727_1460, A0A0K2ZNK7)
  D-glyceraldehyde 3-phosphate = dihydroxyacetone phosphate [RHEA:18585]
